5,6,7,8-tetrahydromethanopterin biosynthesis in Halomicrobium zhouii

Class: Cofactor biosynthesis. Proteins placed by automatic annotation (unreviewed entries).

Member: GTP cyclohydrolase IV (EC 3.5.4.39). Genes: mptA (SAMN05216559_0988, A0A1I6KL52)
  GTP + H2O = 7,8-dihydroneopterin 2',3'-cyclic phosphate + formate + diphosphate + H(+) [RHEA:25860]
Member: beta-ribofuranosylphenol 5'-phosphate synthase (EC 2.4.2.54). Genes: SAMN05216559_1093 (A0A1I6KMU2)
  5-phospho-alpha-D-ribose 1-diphosphate + 4-hydroxybenzoate + H(+) = 4-(beta-D-ribofuranosyl)phenol 5'-phosphate + CO2 + diphosphate [RHEA:48556]
